A KEGG organism pathway
Organism: Rhizophagus irregularis (Eukaryotes > Fungi > Fungi incertae sedis > Mucoromycota)
Derived from the reference map by orthology, which does not show that the pathway is active here.

Reactions:
  L-Asparagine => L-Aspartate. L-Asparagine + H2O <=> L-Aspartate + Ammonia (R00485, EC 3.5.1.1). Catalysed by L-asparaginase / beta-aspartyl-peptidase: OCT59_022406.

Name of this pathway: Cyanoamino acid metabolism - Rhizophagus irregularis
KEGG pathway rie00460
Class: Metabolism > Metabolism of other amino acids
